Phosphatidylethanolamine biosynthesis in Pseudomonas wadenswilerensis

Class: Phospholipid metabolism. Proteins placed by automatic annotation (unreviewed entries).

Sub-pathway: phosphatidylethanolamine from CDP-diacylglycerol
Step 2 of 2: phosphatidylserine decarboxylase (EC 4.1.1.65). Genes: psd (CCOS864_05046, A0A380T5P8)
  a 1,2-diacyl-sn-glycero-3-phospho-L-serine + H(+) = a 1,2-diacyl-sn-glycero-3-phosphoethanolamine + CO2 [RHEA:20828]
